A KEGG organism pathway
Organism: Solanum verrucosum (Eukaryotes > Plants > Eudicots > Nightshade family)
The steps and any description are KEGG's general ones. This genome's genes are matched to them by orthology.
Only part of this genome's gene assignments is listed here.

Genes
* 125830784: serine/threonine-protein phosphatase PP2A-2 catalytic subunit-like [K04382; EC 3.1.3.16]
* 125812158: probable serine/threonine-protein phosphatase 2A regulatory subunit B'' subunit TON2 [K11583]
* 125808730: uncharacterized protein LOC125808730 [K17108; EC 3.2.1.45]

This pathway is Cornified envelope formation - Solanum verrucosum.
KEGG pathway sver04382
Class: Organismal Systems > Development and regeneration
